Tp7g14650 targets
Thellungiella parvula, PlantRegMap

Method: promoter motif matches that lie in conserved elements or pass the FunTFBS conservation filter

Targets with a functional binding site (FunTFBS) (37):
Tp3g13670, Tp4g13470, Tp5g23360, Tp2g24040, Tp1g15280, Tp5g00920, Tp7g17070, Tp5g29820, Tp1g17880, Tp2g24030, Tp4g15850, Tp5g35250, Tp7g12130, Tp5g04150, Tp5g28270, Tp1g01650, Tp7g36090, Tp7g21940, Tp5g23350, Tp7g37170, Tp1g01140, Tp4g27890, Tp6g27470, Tp1g09880, Tp3g12860,
Tp2g29090, Tp3g09120, Tp1g11870, Tp6g32420, Tp5g05790, Tp1g24250, Tp3g07150, Tp1g41090, Tp2g22500, Tp6g36460, Tp6g25200, Tp5g25480

Targets with a motif in a conserved element (113):
Tp2g20340, Tp5g29110, Tp1g12020, Tp4g12770, Tp7g37140, Tp3g04310, Tp7g21930, Tp7g37130, Tp5g25910, Tp3g02190, Tp2g07460, Tp5g01880, Tp5g22540, Tp5g25780, Tp2g05310, Tp5g03140, Tp7g17080, Tp3g10440, Tp6g36640, Tp6g35760, Tp2g18250, Tp5g21560, Tp4g25740, Tp1g35240, Tp5g10950,
Tp5g22900, Tp5g24850, Tp4g19430, Tp7g34730, Tp2g17560, Tp1g16060, Tp1g16380, Tp5g32880, Tp2g16340, Tp5g11730, Tp5g33760, Tp2g28530, Tp5g24460, Tp6g20910, Tp4g23470, Tp3g14090, Tp2g16230, Tp4g13340, Tp5g00350, Tp5g31110, Tp5g00820, Tp5g14720, Tp6g35770, Tp1g10700, Tp7g23940,
Tp3g02120, Tp3g22330, Tp2g22070, Tp1g05410, Tp3g17990, Tp6g40460, Tp2g22240, Tp6g27770, Tp1g10370, Tp7g32120, Tp5g27350, Tp6g13600, Tp6g38950, Tp7g17210, Tp5g30790, Tp5g08370, Tp4g14490, Tp7g37230, Tp6g40930, Tp6g36940, Tp2g16220, Tp3g05060, Tp4g13400, Tp3g09380, Tp1g26650,
Tp3g31290, Tp7g19070, Tp3g09640, Tp1g11950, Tp1g07460, Tp6g34780, Tp4g19530, Tp4g16330, Tp1g15770, Tp2g00090, Tp5g30780, Tp4g29840, Tp3g06690, Tp1g11570, Tp3g00240, Tp3g15800, Tp1g05740, Tp3g04330, Tp7g20220, Tp1g22110, Tp6g00300, Tp2g29570, Tp6g23310, Tp1g23120, Tp1g35790,
Tp6g20200, Tp5g01870, Tp3g17760, Tp3g01780, Tp5g24790, Tp5g33370, Tp7g17430, Tp4g04680, Tp7g25460, Tp1g24170, Tp5g13920, Tp7g34320, Tp5g08430
